A KEGG organism pathway
Organism: Perognathus longimembris pacificus (Pacific pocket mouse) (Eukaryotes > Animals > Mammals > Rodents)
Derived from the reference map by orthology, which does not show that the pathway is active here.

[Genes]
  Pikfyve (125350347): LOW QUALITY PROTEIN: 1-phosphatidylinositol 3-phosphate 5-kinase [K00921; EC 2.7.1.150]
  Ppt2 (125352738): palmitoyl-protein thioesterase [K01074; EC 3.1.2.22]
  Ppt1 (125354973): palmitoyl-protein thioesterase [K01074; EC 3.1.2.22]
  Nagpa (125340843): N-acetylglucosamine-1-phosphodiester alpha-N-acetylglucosaminidase [K01125; EC 3.1.4.45]
  Galns (125358083): N-acetylgalactosamine-6-sulfatase [K01132; EC 3.1.6.4]
  Arsa (125356741): arylsulfatase A [K01134; EC 3.1.6.8]
  Arsb (125339842): arylsulfatase B [K01135; EC 3.1.6.12]
  Ids (125343530): iduronate 2-sulfatase [K01136; EC 3.1.6.13]
  Gns (125361689): N-acetylglucosamine-6-sulfatase [K01137; EC 3.1.6.14]
  Dnase2 (125348831): deoxyribonuclease II [K01158; EC 3.1.22.1]
  Dnase2b (125354410): deoxyribonuclease II [K01158; EC 3.1.22.1]
  Neu1 (125352786): sialidase-1 [K01186; EC 3.2.1.18]
  Gla (125343994): alpha-galactosidase [K01189; EC 3.2.1.22]
  Manba (125341483): beta-mannosidase [K01192; EC 3.2.1.25]
  Gusb (125338565): LOW QUALITY PROTEIN: beta-glucuronidase [K01195; EC 3.2.1.31]
  Hyal3 (125342354): LOW QUALITY PROTEIN: hyaluronidase-3 [K01197; EC 3.2.1.35]
  Hyal2 (125342429): hyaluronidase-2 [K01197; EC 3.2.1.35]
  125345560: hyaluronidase-1-like [K01197; EC 3.2.1.35]
  125345571: hyaluronidase PH-20-like [K01197; EC 3.2.1.35]
  125345582: hyaluronidase PH-20-like [K01197; EC 3.2.1.35]
  Gba1 (125359141): glucosylceramidase [K01201; EC 3.2.1.45]
  Galc (125362902): galactosylceramidase [K01202; EC 3.2.1.46]
  Naga (125357570): alpha-N-acetylgalactosaminidase [K01204; EC 3.2.1.49]
  Naglu (125366547): alpha-N-acetylglucosaminidase [K01205; EC 3.2.1.50]
  Fuca1 (125354720): tissue alpha-L-fucosidase [K01206; EC 3.2.1.51]
  Fuca2 (125357358): plasma alpha-L-fucosidase [K01206; EC 3.2.1.51]
  Idua (125364469): L-iduronidase [K01217; EC 3.2.1.76]
  Ctsc (125361344): dipeptidyl peptidase 1 isoform X1 [K01275; EC 3.4.14.1]
  Tpp1 (125361199): tripeptidyl-peptidase 1 [K01279; EC 3.4.14.9]
  125363504: cathepsin G [K01319; EC 3.4.21.20]
  Ctsb (125339475): cathepsin B isoform X1 [K01363; EC 3.4.22.1]
  125339636: procathepsin L-like [K01365; EC 3.4.22.15]
  125339665: procathepsin L-like [K01365; EC 3.4.22.15]
  125341611: procathepsin L-like [K01365; EC 3.4.22.15]
  125345279: procathepsin L-like [K01365; EC 3.4.22.15]
  125355241: procathepsin L-like [K01365; EC 3.4.22.15]
  125355250: procathepsin L-like [K01365; EC 3.4.22.15]
  Ctsh (125338662): LOW QUALITY PROTEIN: pro-cathepsin H [K01366; EC 3.4.22.16]
  125368313: cathepsin H [K01366; EC 3.4.22.16]
  Ctss (125360057): cathepsin S [K01368; EC 3.4.22.27]
  Lgmn (125362941): legumain [K01369; EC 3.4.22.34]
  Ctsk (125360056): cathepsin K isoform X1 [K01371; EC 3.4.22.38]
  Ctsf (125361387): cathepsin F [K01373; EC 3.4.22.41]
  Ctso (125364744): cathepsin O [K01374; EC 3.4.22.42]
  Ctsd (125361738): cathepsin D [K01379; EC 3.4.23.5]
  Ctse (125359752): cathepsin E [K01382; EC 3.4.23.34]
  Aga (125339520): N4-(beta-N-acetylglucosaminyl)-L-asparaginase [K01444; EC 3.5.1.26]
  Sgsh (125365184): N-sulfoglucosamine sulfohydrolase [K01565; EC 3.10.1.1]
  Atp6v1h (125360434): V-type proton ATPase subunit H isoform X1 [K02144]
  Atp6v1a (125351701): V-type proton ATPase catalytic subunit A [K02145; EC 7.1.2.2]
  125343520: V-type H+-transporting ATPase subunit d [K02146]
  Atp6v0d1 (125358293): V-type proton ATPase subunit d 1 [K02146]
  Atp6v0d2 (125360442): V-type proton ATPase subunit d 2 isoform X1 [K02146]
  Atp6v1b2 (125339695): V-type proton ATPase subunit B, brain isoform [K02147]
  Atp6v1b1 (125356310): V-type proton ATPase subunit B, kidney isoform [K02147]
  Atp6v1c2 (125356732): V-type proton ATPase subunit C 2 isoform X1 [K02148]
  Atp6v1c1 (125360506): V-type proton ATPase subunit C 1 [K02148]
  Atp6v1d (125363222): V-type proton ATPase subunit D [K02149]
  Atp6v1e1 (125342719): V-type proton ATPase subunit E 1 [K02150]
  Atp6v1e2 (125356904): V-type proton ATPase subunit E 2 [K02150]
  Atp6v1f (125347115): V-type proton ATPase subunit F [K02151]
  Atp6v1g1 (125347058): V-type proton ATPase subunit G 1 [K02152]
  Atp6v1g2 (125352821): V-type proton ATPase subunit G 2 [K02152]
  Atp6v1g3 (125359245): V-type proton ATPase subunit G 3 [K02152]
  125364758: V-type H+-transporting ATPase subunit G [K02152]
  Atp6v0e1 (125342226): V-type proton ATPase subunit e 1 isoform X1 [K02153]
  Atp6v0e2 (125347303): V-type proton ATPase subunit e 2 [K02153]
  Atp6v0a4 (125347191): V-type proton ATPase 116 kDa subunit a 4 [K02154]
  Atp6v0a2 (125349200): V-type proton ATPase 116 kDa subunit a 2 [K02154]
  Tcirg1 (125361311): V-type proton ATPase 116 kDa subunit a 3 [K02154]
  Atp6v0a1 (125366546): V-type proton ATPase 116 kDa subunit a 1 isoform X1 [K02154]
  Atp6v0c (125340321): V-type proton ATPase 16 kDa proteolipid subunit c [K02155]
  Atp6v0b (125355046): V-type proton ATPase 21 kDa proteolipid subunit c'' [K03661]
  Atp6ap1 (125343736): V-type H+-transporting ATPase S1 subunit [K03662]
  125357870: V-type H+-transporting ATPase S1 subunit [K03662]
  Lamtor3 (125341437): ragulator complex protein LAMTOR3 [K04370]
  125361180: ragulator complex protein LAMTOR3 [K04370]
  Clta (125341484): clathrin light chain A [K04644]
  Cltb (125342183): clathrin light chain B [K04645]
  Cltc (125366135): clathrin heavy chain 1 isoform X1 [K04646]
  Mcoln1 (125348702): mucolipin-1 [K04992]
  Mcoln2 (125355350): mucolipin-2 [K04993]
  Mcoln3 (125355351): mucolipin-3 isoform X1 [K04994]
  Clcn7 (125340863): H(+)/Cl(-) exchange transporter 7 [K05016]
  Tlr3 (125339466): toll-like receptor 3 isoform X1 [K05401]
  Tlr7 (125343440): toll-like receptor 7 [K05404]
  Abca2 (125353427): ATP-binding cassette, subfamily A (ABC1), member 2 [K05642]
  Abca5 (125365257): ATP-binding cassette, subfamily A (ABC1), member 5 [K05648]
  Abcb9 (125349186): ATP-binding cassette, subfamily B (MDR/TAP), member 9 [K05656]
  Pla2g15 (125358262): lysophospholipase III [K06129; EC 3.1.1.5]
  Cd63 (125363310): CD63 antigen [K06497]
  Cd68 (125365464): CD68 antigen [K06501]
  Lamp2 (125344324): lysosome-associated membrane glycoprotein 2 isoform X1 [K06528]
  Lamp1 (125348094): lysosome-associated membrane glycoprotein 1 isoform X1 [K06528]
  Cd164 (125357066): CD164 antigen [K06546]
  Lamp3 (125351934): lysosomal-associated membrane protein 3 [K06562]
  Igf2r (125357465): LOW QUALITY PROTEIN: cation-independent mannose-6-phosphate receptor [K06564]
  Mtor (125354571): serine/threonine-protein kinase mTOR [K07203; EC 2.7.11.1]
  Rptor (125366164): regulatory-associated protein of mTOR isoform X1 [K07204]
  Rab7a (125358878): ras-related protein Rab-7a [K07897; EC 3.6.5.2]
  Arl8b (125358768): ADP-ribosylation factor-like protein 8 [K07955]
  Arl8a (125359485): ADP-ribosylation factor-like protein 8 [K07955]
  Slc2a6 (125356426): MFS transporter, SP family, solute carrier family 2 (facilitated glucose transporter), member 6 [K08144]
  Gnptab (125359499): UDP-N-acetylglucosamine-lysosomal-enzyme [K08239; EC 2.7.8.17]
  Mlst8 (125340827): target of rapamycin complex subunit LST8 [K08266]
  Bloc1s4 (125364549): biogenesis of lysosome-related organelles complex 1 subunit 4 [K08366]
  Stx17 (125345966): syntaxin-17 [K08491]
  Snap29 (125349341): synaptosomal-associated protein 29 [K08509]
  Vamp8 (125356224): vesicle-associated membrane protein 8 [K08512]
  Vamp7 (125343543): vesicle-associated membrane protein 7 isoform X1 [K08515]
  Napsa (125338519): napsin-A [K08565; EC 3.4.23.-]
  Ctsz (125353929): cathepsin Z [K08568; EC 3.4.18.1]
  Ctsw (125361632): cathepsin W isoform X1 [K08569; EC 3.4.22.-]
  Tfe3 (125343304): transcription factor E3 isoform X1 [K09105]
  Mitf (125358743): microphthalmia-associated transcription factor isoform X1 [K09455]
  Gnptg (125340866): N-acetylglucosamine-1-phosphate transferase, gamma subunit [K10087]
  125342384: toll-like receptor 9 isoform X1 [K10161]
  Tlr8 (125343891): toll-like receptor 8 [K10170]
  Hgsnat (125339265): heparan-alpha-glucosaminide N-acetyltransferase [K10532; EC 2.3.1.78]
  Telo2 (125340973): telomere length regulation protein TEL2 homolog [K11137]
  Ap2a1 (125338588): AP-2 complex subunit alpha-1 [K11824]
  Ap2a2 (125362746): AP-2 complex subunit alpha-2 isoform X1 [K11824]
  Ap2b1 (125366451): AP-2 complex subunit beta isoform X1 [K11825]
  Ap2m1 (125352055): AP-2 complex subunit mu [K11826]
  125359760: AP-2 complex subunit mu-1 [K11826]
  Ap2s1 (125338766): AP-2 complex subunit sigma [K11827]
  Slc17a5 (125357048): MFS transporter, ACS family, solute carrier family 17 (sodium-dependent inorganic phosphate cotransporter), member 5 [K12301]
  Entpd4 (125339653): ectonucleoside triphosphate diphosphohydrolase 4 isoform X1 [K12305; EC 3.6.1.6]
  Mfsd8 (125341709): MFS transporter, DHA1 family, ceroid-lipofuscinosis neuronal protein 7 [K12307]
  Glb1 (125353149): beta-galactosidase [K12309; EC 3.2.1.23]
  Ctbs (125355346): di-N-acetylchitobiase [K12310; EC 3.2.1.-]
  Man2b1 (125348853): lysosomal alpha-mannosidase [K12311; EC 3.2.1.24]
  Gaa (125365181): lysosomal alpha-glucosidase [K12316; EC 3.2.1.20]
  Slc11a1 (125350834): natural resistance-associated macrophage protein 1 [K12347]
  Asah1 (125339342): acid ceramidase [K12348; EC 3.5.1.23]
  Smpd1 (125361385): sphingomyelin phosphodiesterase [K12350; EC 3.1.4.12]
  Cln6 (125338716): ceroid-lipofuscinosis neuronal protein 6 [K12359]
  Cln8 (125339526): ceroid-lipofuscinosis neuronal protein 8 [K12360]
  Hexb (125367402): beta-hexosaminidase subunit beta [K12373; EC 3.2.1.52]
  Hexa (125368525): beta-hexosaminidase subunit alpha isoform X1 [K12373; EC 3.2.1.52]
  Psap (125346430): prosaposin isoform X1 [K12382]
  Psapl1 (125364814): LOW QUALITY PROTEIN: proactivator polypeptide-like 1 [K12382]
  Gm2a (125341817): ganglioside GM2 activator [K12383]
  Scarb2 (125364456): lysosome membrane protein 2 [K12384]
  Npc1 (125364181): Niemann-Pick C1 protein [K12385]
  Ctns (125366361): cystinosin [K12386]
  125343291: lysosomal-associated transmembrane protein [K12387]
  Laptm5 (125354830): lysosomal-associated transmembrane protein [K12387]
  Laptm4a (125356708): lysosomal-associated transmembrane protein [K12387]
  Laptm4b (125360698): lysosomal-associated transmembrane protein [K12387]
  Sort1 (125363800): sortilin [K12388]
  Cln3 (125340726): battenin [K12389]
  Cln5 (125348193): ceroid-lipofuscinosis neuronal protein 5 [K12390]
  Ap1g1 (125358214): AP-1 complex subunit gamma-1 [K12391]
  Ap1b1 (125349258): AP-1 complex subunit beta-1 [K12392]
  Ap1m2 (125348752): AP-1 complex subunit mu [K12393]
  Ap1m1 (125348965): AP-1 complex subunit mu [K12393]
  Ap1s2 (125343542): AP-1 complex subunit sigma 1/2 [K12394]
  Ap1s1 (125367842): AP-1 complex subunit sigma 1/2 [K12394]
  Ap1s3 (125350253): AP-1 complex subunit sigma-3 [K12395]
  Ap3d1 (125348475): AP-3 complex subunit delta [K12396]
  Ap3b1 (125340084): AP-3 complex subunit beta [K12397]
  Ap3b2 (125368399): AP-3 complex subunit beta [K12397]
  Ap3m2 (125339319): AP-3 complex subunit mu [K12398]
  Ap3m1 (125346480): AP-3 complex subunit mu [K12398]
  Ap3s1 (125342133): AP-3 complex subunit sigma [K12399]
  125359716: AP-3 complex subunit sigma [K12399]
  Ap3s2 (125368478): AP-3 complex subunit sigma [K12399]
  Ap4e1 (125340720): AP-4 complex subunit epsilon-1 [K12400]
  Ap4b1 (125355441): AP-4 complex subunit beta-1 [K12401]
  Ap4m1 (125367279): AP-4 complex subunit mu-1 [K12402]
  125360697: AP-4 complex subunit sigma-1 [K12403]
  Ap4s1 (125363155): AP-4 complex subunit sigma-1 [K12403]
  Gga2 (125341038): ADP-ribosylation factor-binding protein GGA [K12404]
  Gga1 (125358574): ADP-ribosylation factor-binding protein GGA [K12404]
  Gga3 (125366483): ADP-ribosylation factor-binding protein GGA [K12404]
  Ctsa (125353848): lysosomal protective protein [K13289; EC 3.4.16.5]
  Npc2 (125363159): Niemann-Pick C2 protein [K13443]
  Sumf1 (125358762): formylglycine-generating enzyme [K13444; EC 1.8.3.7]
  125345101: two pore channel protein 2-like [K14077]
  Tpcn2 (125361313): two pore channel protein 2 [K14077]
  Slc36a2 (125341813): solute carrier family 36 (proton-coupled amino acid transporter) [K14209]
  125341814: solute carrier family 36 (proton-coupled amino acid transporter) [K14209]
  125341816: solute carrier family 36 (proton-coupled amino acid transporter) [K14209]
  Slc36a4 (125350770): solute carrier family 36 (proton-coupled amino acid transporter) [K14209]
  Acp5 (125348762): tartrate-resistant acid phosphatase type 5 [K14379; EC 3.1.3.2]
  Acp2 (125362236): lysosomal acid phosphatase [K14410; EC 3.1.3.2]
  Slc15a4 (125349221): solute carrier family 15 (peptide/histidine transporter), member 3/4 [K14638]
  Slc15a3 (125361796): solute carrier family 15 (peptide/histidine transporter), member 3/4 [K14638]
  Slc38a9 (125367429): solute carrier family 38 (sodium-coupled neutral amino acid transporter), member 9 [K14995]
  Slc29a3 (125346428): solute carrier family 29 (equilibrative nucleoside transporter), member 1/2/3 [K15014]
  Slc29a1 (125352539): solute carrier family 29 (equilibrative nucleoside transporter), member 1/2/3 [K15014]
  Slc29a2 (125361991): solute carrier family 29 (equilibrative nucleoside transporter), member 1/2/3 [K15014]
  Tfeb (125352597): transcription factor EB [K15590]
  Akt1s1 (125338594): proline-rich AKT1 substrate 1 [K16184]
  Rragb (125343445): Ras-related GTP-binding protein A/B [K16185]
  Rraga (125358887): Ras-related GTP-binding protein A/B [K16185]
  Rragc (125354951): Ras-related GTP-binding protein C/D [K16186]
  Rragd (125357135): Ras-related GTP-binding protein C/D [K16186]
  125362059: Ras-related GTP-binding protein C/D [K16186]
  125347876: ragulator complex protein LAMTOR5 [K16344]
  125347903: ragulator complex protein LAMTOR5 [K16344]
  Lamtor5 (125355424): ragulator complex protein LAMTOR5 [K16344]
  Bloc1s2 (125346166): biogenesis of lysosome-related organelles complex 1 subunit 2 [K16750]
  Tpcn1 (125349091): two pore channel protein 1 isoform X1 [K16896]
  Vps26a (125346403): vacuolar protein sorting-associated protein 26A isoform X1 [K18466]
  Vps26b (125349469): vacuolar protein sorting-associated protein 26B [K18466]
  Vps29 (125349135): vacuolar protein sorting-associated protein 29 isoform X1 [K18467]
  Vps35 (125358507): vacuolar protein sorting-associated protein 35 [K18468]
  Ap5b1 (125361154): AP-5 complex subunit beta-1 [K19022]
  Ap5s1 (125352332): AP-5 complex subunit sigma-1 [K19024]
  Ap5z1 (125338984): AP-5 complex subunit zeta-1 [K19025]
  Spg11 (125340582): spatacsin [K19026]
  Zfyve26 (125362924): zinc finger FYVE domain-containing protein 26 [K19027]
  Litaf (125340620): lipopolysaccharide-induced tumor necrosis factor-alpha factor [K19363]
  Vps13a (125340449): vacuolar protein sorting-associated protein 13A/C [K19525]
  Vps13c (125341017): vacuolar protein sorting-associated protein 13A/C [K19525]
  Snapin (125359445): SNARE-associated protein Snapin [K20002]
  Osbpl2 (125353940): oxysterol-binding protein-related protein 1/2 [K20174]
  Osbpl1a (125363968): oxysterol-binding protein-related protein 1/2 [K20174]
  Vps11 (125349641): vacuolar protein sorting-associated protein 11 [K20179]
  Vps16 (125353323): vacuolar protein sorting-associated protein 16 [K20180]
  Vps18 (125340788): vacuolar protein sorting-associated protein 18 [K20181]
  Vps33a (125349165): vacuolar protein sorting-associated protein 33A [K20182]
  Vps39 (125340952): Vam6/Vps39-like protein vacuolar protein sorting-associated protein 39 [K20183]
  Vps41 (125346689): vacuolar protein sorting-associated protein 41 [K20184]
  Bloc1s1 (125363366): biogenesis of lysosome-related organelles complex 1 subunit 1 [K20185]
  Bloc1s5 (125353045): biogenesis of lysosome-related organelles complex 1 subunit 5 [K20187]
  Bloc1s6 (125340351): biogenesis of lysosome-related organelles complex 1 subunit 6 [K20188]
  Dtnbp1 (125353007): dysbindin [K20189]
  Lamtor1 (125361196): ragulator complex protein LAMTOR1 [K20397]
  Lamtor2 (125359629): ragulator complex protein LAMTOR2 [K20398]
  Lamtor4 (125367454): ragulator complex protein LAMTOR4 [K20399]
  Deptor (125360958): DEP domain-containing mTOR-interacting protein [K20402]
  Tti1 (125353466): TELO2-interacting protein 1 homolog [K20403]
  Osbp (125361242): oxysterol-binding protein 1 [K20456]
  Osbpl3 (125346810): oxysterol-binding protein-related protein 3/6/7 [K20463]
  Osbpl6 (125350512): oxysterol-binding protein-related protein 3/6/7 [K20463]
  Osbpl7 (125365573): oxysterol-binding protein-related protein 3/6/7 [K20463]
  Osbpl5 (125362261): oxysterol-binding protein-related protein 5 [K20464]
  Kxd1 (125348929): KxDL motif-containing protein 1 [K20818]
  Borcs5 (125342921): BLOC-1 related complex subunit 5 [K20819]
  Borcs6 (125365507): BLOC-1 related complex subunit 6 [K20820]
  Borcs7 (125346101): BLOC-1 related complex subunit 7 [K20821]
  Borcs8 (125348947): BLOC-1 related complex subunit 8 [K20822]
  Slc11a2 (125364769): natural resistance-associated macrophage protein 2 [K21398]
  Fig4 (125357058): phosphatidylinositol 3,5-bisphosphate 5-phosphatase [K22913; EC 3.1.3.-]
  Plekhm1 (125365112): pleckstrin homology domain-containing family M member 1 [K23282]
  Ostm1 (125357078): osteopetrosis-associated transmembrane protein 1 [K23863]
  Dmxl2 (125340499): rabconnectin-3a [K24155]
  Dmxl1 (125342155): rabconnectin-3a [K24155]
  Rogdi (125340552): protein rogdi [K24628]
  Wdr7 (125364291): rabconnectin-3b [K24738]
  Tmem175 (125364475): TMEM175 potassium channel family protein [K24915]
  Ncoa7 (125357259): nuclear receptor coactivator 7 [K25442]
  Lyset (125363123): lysosomal enzyme trafficking factor [K26747]
  125364858: lysosomal enzyme trafficking factor [K26747]
  Gpr155 (125350542): lysosomal cholesterol signaling protein [K28455]

This pathway is Lysosome - Perognathus longimembris pacificus (Pacific pocket mouse).
KEGG pathway plop04142
Class: Cellular Processes > Transport and catabolism
